Organism: Schaalia cardiffensis F0333. Proteins placed by automatic annotation (unreviewed entries).

Member: UDP-glucose 4-epimerase (EC 5.1.3.2). Genes: galE (HMPREF9004_1281, N6WCQ3)
  UDP-alpha-D-glucose = UDP-alpha-D-galactose [RHEA:22168]

Pathway: galactose metabolism (carbohydrate metabolism) in Schaalia cardiffensis F0333.
